Organism: Gulbenkiania mobilis. Proteins placed by automatic annotation (unreviewed entries).

Member: aconitate hydratase (EC 4.2.1.3); 2-methylisocitrate dehydratase (EC 4.2.1.99). Genes: Ga0061063_2171 (A0A0K6H163)
  citrate = D-threo-isocitrate [RHEA:10336]
  (2S,3R)-3-hydroxybutane-1,2,3-tricarboxylate = 2-methyl-cis-aconitate + H2O [RHEA:17941]
Member: methylisocitrate lyase (EC 4.1.3.30). Genes: prpB (Ga0061063_2619, A0A0K6H5R6)
  (2S,3R)-3-hydroxybutane-1,2,3-tricarboxylate = pyruvate + succinate [RHEA:16809]

Pathway: propanoate degradation (organic acid metabolism) in Gulbenkiania mobilis.
